Pathway: Fatty acid degradation - Yersinia hibernica CFS1934
KEGG pathway yhi00071
Organism: Yersinia hibernica CFS1934 (Prokaryotes > Bacteria > Enterobacteria > Yersinia)
Projected from a reference pathway through KEGG orthologs, so not all of it need apply to this organism.
Class: Metabolism > Lipid metabolism

beta-Oxidation (module M00087, complete in this genome):
1) Palmitoyl-CoA => trans-Hexadec-2-enoyl-CoA. Palmitoyl-CoA + FAD <=> trans-Hexadec-2-enoyl-CoA + FADH2 (R01279, EC 1.3.99.-). Catalysed by acyl-CoA dehydrogenase: D5F51_14275.
2) trans-Hexadec-2-enoyl-CoA <=> (S)-3-Hydroxyhexadecanoyl-CoA. (S)-3-Hydroxyhexadecanoyl-CoA <=> trans-Hexadec-2-enoyl-CoA + H2O (R04738, EC 4.2.1.17). Catalysed by 3-hydroxyacyl-CoA dehydrogenase / enoyl-CoA hydratase / 3-hydroxybutyryl-CoA epimerase: fadJ (D5F51_04895); 3-hydroxyacyl-CoA dehydrogenase / enoyl-CoA hydratase / 3-hydroxybutyryl-CoA epimerase / enoyl-CoA isomerase: fadB (D5F51_01425).
3) (S)-3-Hydroxyhexadecanoyl-CoA <=> 3-Oxopalmitoyl-CoA. (S)-3-Hydroxyhexadecanoyl-CoA + NAD+ <=> 3-Oxopalmitoyl-CoA + NADH + H+ (R04737, EC 1.1.1.35). Catalysed by 3-hydroxyacyl-CoA dehydrogenase / enoyl-CoA hydratase / 3-hydroxybutyryl-CoA epimerase: fadJ; 3-hydroxyacyl-CoA dehydrogenase / enoyl-CoA hydratase / 3-hydroxybutyryl-CoA epimerase / enoyl-CoA isomerase: fadB.
4) 3-Oxopalmitoyl-CoA <=> Tetradecanoyl-CoA + Acetyl-CoA. Tetradecanoyl-CoA + Acetyl-CoA <=> CoA + 3-Oxopalmitoyl-CoA (R03991, EC 2.3.1.16). Catalysed by acetyl-CoA acyltransferase: fadA (D5F51_01420), fadI (D5F51_04890).
5) Tetradecanoyl-CoA => trans-Tetradec-2-enoyl-CoA. Tetradecanoyl-CoA + FAD <=> trans-Tetradec-2-enoyl-CoA + FADH2 (R03990, EC 1.3.99.-). Catalysed by acyl-CoA dehydrogenase: D5F51_14275.
6) trans-Tetradec-2-enoyl-CoA <=> (S)-3-Hydroxytetradecanoyl-CoA. (S)-3-Hydroxytetradecanoyl-CoA <=> trans-Tetradec-2-enoyl-CoA + H2O (R04740, EC 4.2.1.17). Catalysed by 3-hydroxyacyl-CoA dehydrogenase / enoyl-CoA hydratase / 3-hydroxybutyryl-CoA epimerase: fadJ; 3-hydroxyacyl-CoA dehydrogenase / enoyl-CoA hydratase / 3-hydroxybutyryl-CoA epimerase / enoyl-CoA isomerase: fadB.
7) (S)-3-Hydroxytetradecanoyl-CoA <=> 3-Oxotetradecanoyl-CoA. (S)-3-Hydroxytetradecanoyl-CoA + NAD+ <=> 3-Oxotetradecanoyl-CoA + NADH (R04739, EC 1.1.1.35). Catalysed by 3-hydroxyacyl-CoA dehydrogenase / enoyl-CoA hydratase / 3-hydroxybutyryl-CoA epimerase: fadJ; 3-hydroxyacyl-CoA dehydrogenase / enoyl-CoA hydratase / 3-hydroxybutyryl-CoA epimerase / enoyl-CoA isomerase: fadB.
8) 3-Oxotetradecanoyl-CoA <=> Lauroyl-CoA + Acetyl-CoA. Lauroyl-CoA + Acetyl-CoA <=> CoA + 3-Oxotetradecanoyl-CoA (R03858, EC 2.3.1.16). Catalysed by acetyl-CoA acyltransferase: fadA, fadI.
9) Lauroyl-CoA => 2-trans-Dodecenoyl-CoA. Lauroyl-CoA + FAD <=> 2-trans-Dodecenoyl-CoA + FADH2 (R03857, EC 1.3.99.-). Catalysed by acyl-CoA dehydrogenase: D5F51_14275.
10) 2-trans-Dodecenoyl-CoA <=> (S)-3-Hydroxydodecanoyl-CoA. (S)-3-Hydroxydodecanoyl-CoA <=> 2-trans-Dodecenoyl-CoA + H2O (R04170, EC 4.2.1.17). Catalysed by 3-hydroxyacyl-CoA dehydrogenase / enoyl-CoA hydratase / 3-hydroxybutyryl-CoA epimerase: fadJ; 3-hydroxyacyl-CoA dehydrogenase / enoyl-CoA hydratase / 3-hydroxybutyryl-CoA epimerase / enoyl-CoA isomerase: fadB.
11) (S)-3-Hydroxydodecanoyl-CoA <=> 3-Oxododecanoyl-CoA. (S)-3-Hydroxydodecanoyl-CoA + NAD+ <=> 3-Oxododecanoyl-CoA + NADH + H+ (R04741, EC 1.1.1.35). Catalysed by 3-hydroxyacyl-CoA dehydrogenase / enoyl-CoA hydratase / 3-hydroxybutyryl-CoA epimerase: fadJ; 3-hydroxyacyl-CoA dehydrogenase / enoyl-CoA hydratase / 3-hydroxybutyryl-CoA epimerase / enoyl-CoA isomerase: fadB.
12) 3-Oxododecanoyl-CoA <=> Decanoyl-CoA + Acetyl-CoA. Decanoyl-CoA + Acetyl-CoA <=> CoA + 3-Oxododecanoyl-CoA (R04742, EC 2.3.1.16). Catalysed by acetyl-CoA acyltransferase: fadA, fadI.
13) Decanoyl-CoA => trans-Dec-2-enoyl-CoA. Decanoyl-CoA + FAD <=> trans-Dec-2-enoyl-CoA + FADH2 (R04754, EC 1.3.99.-). Catalysed by acyl-CoA dehydrogenase: D5F51_14275.
14) trans-Dec-2-enoyl-CoA <=> (S)-Hydroxydecanoyl-CoA. (S)-Hydroxydecanoyl-CoA <=> trans-Dec-2-enoyl-CoA + H2O (R04744, EC 4.2.1.17). Catalysed by 3-hydroxyacyl-CoA dehydrogenase / enoyl-CoA hydratase / 3-hydroxybutyryl-CoA epimerase: fadJ; 3-hydroxyacyl-CoA dehydrogenase / enoyl-CoA hydratase / 3-hydroxybutyryl-CoA epimerase / enoyl-CoA isomerase: fadB.
15) (S)-Hydroxydecanoyl-CoA <=> 3-Oxodecanoyl-CoA. Reaction R04743. No gene is listed for this step.
16) 3-Oxodecanoyl-CoA <=> Octanoyl-CoA + Acetyl-CoA. Octanoyl-CoA + Acetyl-CoA <=> CoA + 3-Oxodecanoyl-CoA (R03778, EC 2.3.1.16). Catalysed by acetyl-CoA acyltransferase: fadA, fadI.
17) Octanoyl-CoA => trans-Oct-2-enoyl-CoA. Octanoyl-CoA + FAD <=> trans-Oct-2-enoyl-CoA + FADH2 (R03777, EC 1.3.99.-). Catalysed by acyl-CoA dehydrogenase: D5F51_14275.
18) trans-Oct-2-enoyl-CoA <=> (S)-3-Hydroxyoctanoyl-CoA. (S)-3-Hydroxyoctanoyl-CoA <=> trans-Oct-2-enoyl-CoA + H2O (R04746, EC 4.2.1.17). Catalysed by 3-hydroxyacyl-CoA dehydrogenase / enoyl-CoA hydratase / 3-hydroxybutyryl-CoA epimerase: fadJ; 3-hydroxyacyl-CoA dehydrogenase / enoyl-CoA hydratase / 3-hydroxybutyryl-CoA epimerase / enoyl-CoA isomerase: fadB.
19) (S)-3-Hydroxyoctanoyl-CoA <=> 3-Oxooctanoyl-CoA. (S)-3-Hydroxyoctanoyl-CoA + NAD+ <=> 3-Oxooctanoyl-CoA + NADH + H+ (R04745, EC 1.1.1.35). Catalysed by 3-hydroxyacyl-CoA dehydrogenase / enoyl-CoA hydratase / 3-hydroxybutyryl-CoA epimerase: fadJ; 3-hydroxyacyl-CoA dehydrogenase / enoyl-CoA hydratase / 3-hydroxybutyryl-CoA epimerase / enoyl-CoA isomerase: fadB.
20) 3-Oxooctanoyl-CoA <=> Hexanoyl-CoA + Acetyl-CoA. Hexanoyl-CoA + Acetyl-CoA <=> CoA + 3-Oxooctanoyl-CoA (R04747, EC 2.3.1.16). Catalysed by acetyl-CoA acyltransferase: fadA, fadI.
21) Hexanoyl-CoA => trans-Hex-2-enoyl-CoA. Hexanoyl-CoA + FAD <=> trans-Hex-2-enoyl-CoA + FADH2 (R04751, EC 1.3.99.-). Catalysed by acyl-CoA dehydrogenase: D5F51_14275.
22) trans-Hex-2-enoyl-CoA <=> (S)-Hydroxyhexanoyl-CoA. (S)-Hydroxyhexanoyl-CoA <=> trans-Hex-2-enoyl-CoA + H2O (R04749, EC 4.2.1.17). Catalysed by 3-hydroxyacyl-CoA dehydrogenase / enoyl-CoA hydratase / 3-hydroxybutyryl-CoA epimerase: fadJ; 3-hydroxyacyl-CoA dehydrogenase / enoyl-CoA hydratase / 3-hydroxybutyryl-CoA epimerase / enoyl-CoA isomerase: fadB.
23) (S)-Hydroxyhexanoyl-CoA <=> 3-Oxohexanoyl-CoA. (S)-Hydroxyhexanoyl-CoA + NAD+ <=> 3-Oxohexanoyl-CoA + NADH + H+ (R04748, EC 1.1.1.35). Catalysed by 3-hydroxyacyl-CoA dehydrogenase / enoyl-CoA hydratase / 3-hydroxybutyryl-CoA epimerase: fadJ; 3-hydroxyacyl-CoA dehydrogenase / enoyl-CoA hydratase / 3-hydroxybutyryl-CoA epimerase / enoyl-CoA isomerase: fadB.
24) 3-Oxohexanoyl-CoA <=> Butanoyl-CoA + Acetyl-CoA. Acetyl-CoA + Butanoyl-CoA <=> CoA + 3-Oxohexanoyl-CoA (R01177, EC 2.3.1.16). Catalysed by acetyl-CoA acyltransferase: fadA, fadI.
25) Butanoyl-CoA => Crotonoyl-CoA. Butanoyl-CoA + FAD <=> FADH2 + Crotonoyl-CoA (R01175, EC 1.3.99.-). Catalysed by acyl-CoA dehydrogenase: D5F51_14275.
26) Crotonoyl-CoA <=> (S)-3-Hydroxybutanoyl-CoA. (S)-3-Hydroxybutanoyl-CoA <=> Crotonoyl-CoA + H2O (R03026, EC 4.2.1.17). Catalysed by 3-hydroxyacyl-CoA dehydrogenase / enoyl-CoA hydratase / 3-hydroxybutyryl-CoA epimerase: fadJ; 3-hydroxyacyl-CoA dehydrogenase / enoyl-CoA hydratase / 3-hydroxybutyryl-CoA epimerase / enoyl-CoA isomerase: fadB.
27) (S)-3-Hydroxybutanoyl-CoA <=> Acetoacetyl-CoA. (S)-3-Hydroxybutanoyl-CoA + NAD+ <=> Acetoacetyl-CoA + NADH + H+ (R01975, EC 1.1.1.35). Catalysed by 3-hydroxyacyl-CoA dehydrogenase / enoyl-CoA hydratase / 3-hydroxybutyryl-CoA epimerase: fadJ; 3-hydroxyacyl-CoA dehydrogenase / enoyl-CoA hydratase / 3-hydroxybutyryl-CoA epimerase / enoyl-CoA isomerase: fadB.
28) Acetoacetyl-CoA <=> Acetyl-CoA. 2 Acetyl-CoA <=> CoA + Acetoacetyl-CoA (R00238, EC 2.3.1.16). Catalysed by acetyl-CoA acyltransferase: fadA, fadI.

Further reactions:
Hexadecanoic acid <=> Palmitoyl-CoA. ATP + Hexadecanoic acid + CoA <=> AMP + Palmitoyl-CoA + Diphosphate (R01280, EC 6.2.1.3). Catalysed by long-chain-fatty-acid---CoA ligase: fadD (D5F51_09590), D5F51_03880.
(S)-3-Hydroxybutanoyl-CoA <=> (R)-3-Hydroxybutanoyl-CoA (R03276, EC 5.1.2.3). Catalysed by 3-hydroxyacyl-CoA dehydrogenase / enoyl-CoA hydratase / 3-hydroxybutyryl-CoA epimerase: fadJ; 3-hydroxyacyl-CoA dehydrogenase / enoyl-CoA hydratase / 3-hydroxybutyryl-CoA epimerase / enoyl-CoA isomerase: fadB.
Acyl-carrier protein + Long-chain fatty acid <=> Long-chain acyl-[acyl-carrier protein]. ATP + Long-chain fatty acid + Acyl-carrier protein <=> AMP + Diphosphate + Long-chain acyl-[acyl-carrier protein] (R01406, EC 6.2.1.20). Catalysed by acyl-[acyl-carrier-protein]-phospholipid O-acyltransferase / long-chain-fatty-acid--[acyl-carrier-protein] ligase: D5F51_17420.
cis,cis-3,6-Dodecadienoyl-CoA <=> trans,cis-Lauro-2,6-dienoyl-CoA (R04756, EC 5.3.3.8). Catalysed by 3-hydroxyacyl-CoA dehydrogenase / enoyl-CoA hydratase / 3-hydroxybutyryl-CoA epimerase / enoyl-CoA isomerase: fadB.
Primary alcohol <=> Aldehyde. Primary alcohol + NAD+ <=> Aldehyde + NADH + H+ (R00623, EC 1.1.1.1). Catalysed by S-(hydroxymethyl)glutathione dehydrogenase / alcohol dehydrogenase: D5F51_12035; acetaldehyde dehydrogenase / alcohol dehydrogenase: D5F51_09325.

Modules complete in this genome:
beta-Oxidation, acyl-CoA synthesis (M00086)
beta-Oxidation (M00087)
